Organism: Aeromicrobium yanjiei. Proteins placed by automatic annotation (unreviewed entries).

Sub-pathway: L-glutamate 5-semialdehyde from L-glutamate
Step 1 of 2: glutamate 5-kinase (EC 2.7.2.11). Genes: proB (GEV26_05425, A0A5Q2MCK8)
  L-glutamate + ATP = L-glutamyl 5-phosphate + ADP [RHEA:14877]
Step 2 of 2: glutamate-5-semialdehyde dehydrogenase (EC 1.2.1.41). Genes: proA (GEV26_05430, A0A5Q2MKI9)
  L-glutamate 5-semialdehyde + phosphate + NADP(+) = L-glutamyl 5-phosphate + NADPH + H(+) [RHEA:19541]

Sub-pathway: L-proline from L-glutamate 5-semialdehyde
Step 1 of 1: pyrroline-5-carboxylate reductase (EC 1.5.1.2). Genes: proC (GEV26_15910, A0A5Q2MQT0)
  L-proline + NAD(+) = (S)-1-pyrroline-5-carboxylate + NADH + 2 H(+) [RHEA:14105]
  L-proline + NADP(+) = (S)-1-pyrroline-5-carboxylate + NADPH + 2 H(+) [RHEA:14109]

Not placed at a step:
Other members. Genes: rocD (GEV26_09100, A0A5Q2MKB9)

Pathway: L-proline biosynthesis (amino-acid biosynthesis) in Aeromicrobium yanjiei.
